Organism: Spirosoma linguale DSM 74, genome GCA_000024525.1 (Bacteroidota); 13 of 21 orthologous groups of one pathway present.

- SUI1, Translation initiation factor 1 (eIF-1/SUI1) (COG0023): Slin_3595 (ADB39602.1, 112 aa)
- TufA, Translation elongation factor EF-Tu, a GTPase (COG0050): Slin_4484 (ADB40464.1, 395 aa)
- Pth, Peptidyl-tRNA hydrolase (COG0193; EC 3.1.1.29): Slin_3160 (ADB39171.1, 186 aa)
- PrfA, Protein chain release factor RF1 (COG0216): Slin_4995 (ADB40973.1, 357 aa)
- Efp, Translation elongation factor P (EF-P)/translation initiation factor 5A (eIF-5A) (COG0231): Slin_5247 (ADB41218.1, 187 aa)
- Tsf, Translation elongation factor EF-Ts (COG0264): Slin_4744 (ADB40722.1, 277 aa)
- InfC, Translation initiation factor IF-3 (COG0290): Slin_2218 (ADB38240.1, 185 aa)
- InfA, Translation initiation factor IF-1 (COG0361): Slin_5765 (ADB41730.1, 72 aa)
- FusA, Translation elongation factor EF-G, a GTPase (COG0480): Slin_5571 (ADB41537.1, 702 aa)
- InfB, Translation initiation factor IF-2, a GTPase (COG0532): Slin_1215 (ADB37265.1, 1148 aa)
- PrfB, Protein chain release factor PrfB (COG1186): Slin_5751 (ADB41716.1, 358 aa), Slin_6283 (ADB42242.1, 133 aa)
- eRF1, Peptide chain release factor 1 (eRF1) (COG1503): Slin_1846 (ADB37891.1, 390 aa)
- PrfC, Peptide chain release factor RF-3 (COG4108): Slin_1118 (ADB37169.1, 531 aa)
Not found in this genome: SUI2 (COG1093), GCD2 (COG1184), GCD7 (COG1601), TIF6 (COG1976), EFB1 (COG2092), SelB (COG3276), TEF1 (COG5256), GCD11 (COG5257)

Pathway or system: Translation factors.
